RNA processing > organelle machinery > ribonuclease activities > endoribonuclease (RNC3/4)
Erigeron canadensis, MapMan bin assignment (PLAZA 5.0)

Identifier: 16.11.1.8
Parent bin: RNA processing > organelle machinery > ribonuclease activities

Genes assigned to this bin (1):
- ECA234G0674
